Glyoxylate and dicarboxylate metabolism - Sphingobium yanoikuyae
KEGG pathway sya00630
Organism: Sphingobium yanoikuyae (Prokaryotes > Bacteria > Alphaproteobacteria > Sphingobium)
The steps and any description are KEGG's general ones. This genome's genes are matched to them by orthology.
Class: Metabolism > Carbohydrate metabolism

Glyoxylate cycle (module M00012, complete in this genome):
Step 1: Acetyl-CoA + Oxaloacetate <=> Citrate. Citrate + CoA <=> Acetyl-CoA + H2O + Oxaloacetate (R00351, EC 2.3.3.1). Catalysed by citrate synthase: gltA (A6768_10155).
Step 2: Citrate <=> cis-Aconitate. Citrate <=> cis-Aconitate + H2O (R01325, EC 4.2.1.3). Catalysed by aconitate hydratase 2 / 2-methylisocitrate dehydratase: A6768_10035; aconitate hydratase A / 2-methylisocitrate dehydratase: acnA (A6768_03160).
Step 3: cis-Aconitate <=> Isocitrate. Isocitrate <=> cis-Aconitate + H2O (R01900, EC 4.2.1.3). Catalysed by aconitate hydratase 2 / 2-methylisocitrate dehydratase: A6768_10035; aconitate hydratase A / 2-methylisocitrate dehydratase: acnA.
Step 4: Isocitrate => Glyoxylate. Isocitrate <=> Succinate + Glyoxylate (R00479, EC 4.1.3.1). Catalysed by isocitrate/methylisocitrate lyase: A6768_01520.
Step 5: Acetyl-CoA + Glyoxylate => (S)-Malate. (S)-Malate + CoA <=> Acetyl-CoA + H2O + Glyoxylate (R00472, EC 2.3.3.9). Catalysed by malate synthase: A6768_13695. Alternatively: L-Malyl-CoA <=> Acetyl-CoA + Glyoxylate (R00473). No gene is listed for this reaction. Then: L-Malyl-CoA + H2O <=> (S)-Malate + CoA (R10612, EC 3.1.2.30). Catalysed by (3S)-malyl-CoA thioesterase: A6768_15560.
Step 6: (S)-Malate <=> Oxaloacetate. (S)-Malate + NAD+ <=> Oxaloacetate + NADH + H+ (R00342, EC 1.1.1.37). Catalysed by malate dehydrogenase: mdh (A6768_02450).

Propanoyl-CoA metabolism, propanoyl-CoA => succinyl-CoA (module M00741, complete in this genome):
Step 1: Propanoyl-CoA => (S)-Methylmalonyl-CoA. ATP + Propanoyl-CoA + HCO3- <=> ADP + Orthophosphate + (S)-Methylmalonyl-CoA (R01859, EC 6.4.1.3). Catalysed by propionyl-CoA carboxylase alpha subunit: A6768_08910; propionyl-CoA carboxylase beta subunit: A6768_08945.
Step 2: (S)-Methylmalonyl-CoA => (R)-Methylmalonyl-CoA. (R)-Methylmalonyl-CoA <=> (S)-Methylmalonyl-CoA (R02765, EC 5.1.99.1). Catalysed by methylmalonyl-CoA/ethylmalonyl-CoA epimerase: mce (A6768_08935).
Step 3: (R)-Methylmalonyl-CoA <=> Succinyl-CoA (R00833, EC 5.4.99.2). Catalysed by methylmalonyl-CoA mutase: A6768_08930.

Ethylmalonyl pathway (module M00373, partly present):
Step 1: Acetyl-CoA => Acetoacetyl-CoA. 2 Acetyl-CoA <=> CoA + Acetoacetyl-CoA (R00238, EC 2.3.1.9). Catalysed by acetyl-CoA C-acetyltransferase: A6768_04545, A6768_05900, A6768_08885, A6768_12155, A6768_20675, A6768_22285, A6768_22685.
Step 2: Acetoacetyl-CoA => (R)-3-Hydroxybutanoyl-CoA. (R)-3-Hydroxybutanoyl-CoA + NADP+ <=> Acetoacetyl-CoA + NADPH + H+ (R01977, EC 1.1.1.36). Catalysed by acetoacetyl-CoA reductase: A6768_17610.
Step 3: (R)-3-Hydroxybutanoyl-CoA => Crotonoyl-CoA. Reaction R03027. No gene is listed for this step.
Step 4: Crotonoyl-CoA => (2S)-Ethylmalonyl-CoA. Reaction R09291. No gene is listed for this step.
Step 5: (2S)-Ethylmalonyl-CoA <=> (2R)-Ethylmalonyl-CoA (R09979, EC 5.1.99.1). Catalysed by methylmalonyl-CoA/ethylmalonyl-CoA epimerase: mce.
Step 6: (2R)-Ethylmalonyl-CoA => (2S)-Methylsuccinyl-CoA. Reaction R09292. No gene is listed for this step.
Step 7: (2S)-Methylsuccinyl-CoA => 2-Methylfumaryl-CoA. (2S)-Methylsuccinyl-CoA + Electron-transferring flavoprotein <=> 2-Methylfumaryl-CoA + Reduced electron-transferring flavoprotein (R09293, EC 1.3.8.12). Catalysed by (2S)-methylsuccinyl-CoA dehydrogenase: A6768_05870.
Step 8: 2-Methylfumaryl-CoA => L-erythro-3-Methylmalyl-CoA. Reaction R05076. No gene is listed for this step.
Step 9: L-erythro-3-Methylmalyl-CoA => Propanoyl-CoA + Glyoxylate. Reaction R00934. No gene is listed for this step.
Step 10: Glyoxylate <=> L-Malyl-CoA. Reaction R00473. No gene is listed for this step.
Step 11: L-Malyl-CoA => (S)-Malate. Reaction R10612 (A6768_15560), as in step 5 of module M00012.
Step 12: From the product of step 9: Propanoyl-CoA => (S)-Methylmalonyl-CoA. Reaction R01859 (A6768_08910, A6768_08945), as in step 1 of module M00741.
Step 13: (S)-Methylmalonyl-CoA => (R)-Methylmalonyl-CoA. Reaction R02765 (mce), as in step 2 of module M00741.
Step 14: (R)-Methylmalonyl-CoA => Succinyl-CoA. Reaction R00833 (A6768_08930), as in step 3 of module M00741.

Further reactions:
- 2-Phosphoglycolate => Glycolate. 2-Phosphoglycolate + H2O <=> Glycolate + Orthophosphate (R01334, EC 3.1.3.18). Catalysed by phosphoglycolate phosphatase: gph (A6768_02490), A6768_18175.
- Hydrogen peroxide => Oxygen. 2 Hydrogen peroxide <=> Oxygen + 2 H2O (R00009, EC 1.11.1.6). Catalysed by catalase: A6768_08465, A6768_22760, A6768_24380.
- Glycine => L-Serine. 5,10-Methylenetetrahydrofolate + Glycine + H2O <=> Tetrahydrofolate + L-Serine (R00945, EC 2.1.2.1). Catalysed by glycine hydroxymethyltransferase: glyA (A6768_04300).
- Hydroxypyruvate => D-Glycerate. D-Glycerate + NAD+ <=> Hydroxypyruvate + NADH + H+ (R01388, EC 1.1.1.26). Catalysed by glyoxylate reductase: A6768_03140.
- D-Glycerate => 3-Phospho-D-glycerate. ATP + D-Glycerate <=> ADP + 3-Phospho-D-glycerate (R01514, EC 2.7.1.31). Catalysed by D-glycerate 3-kinase: A6768_02295.
- Glycine => Ammonia. Glycine + Tetrahydrofolate + NAD+ <=> 5,10-Methylenetetrahydrofolate + Ammonia + CO2 + NADH + H+ (R01221, EC 1.4.1.27). Catalysed by glycine cleavage system P protein (glycine dehydrogenase) subunit 1: A6768_14960; glycine cleavage system P protein (glycine dehydrogenase) subunit 2: A6768_14955; dihydrolipoyl dehydrogenase: lpdA (A6768_02470), lpdA (A6768_10815), A6768_13450; glycine cleavage system T protein (aminomethyltransferase): A6768_14970; glycine cleavage system H protein: gcvH (A6768_14965).
- Glycolate <=> Glyoxylate. Glycolate + NAD+ <=> Glyoxylate + NADH + H+ (R00717, EC 1.1.1.26). Catalysed by glyoxylate reductase: A6768_03140.
- L-Glutamate => L-Glutamine. ATP + L-Glutamate + Ammonia <=> ADP + Orthophosphate + L-Glutamine (R00253, EC 6.3.1.2). Catalysed by glutamine synthetase: glnA (A6768_10540).
- Hydroxypyruvate <=> 2-Hydroxy-3-oxopropanoate (R01394, EC 5.3.1.22). Catalysed by hydroxypyruvate isomerase: A6768_07100, A6768_22525.
- Acetate => Acetyl-CoA. ATP + Acetate + CoA <=> AMP + Diphosphate + Acetyl-CoA (R00235, EC 6.2.1.1). Catalysed by acetyl-CoA synthetase: acs (A6768_17030), A6768_20605, acs (A6768_22005).
- 4-Hydroxy-2-oxoglutarate <=> Pyruvate + Glyoxylate (R00470, EC 4.1.3.42). Catalysed by 2-dehydro-3-deoxyphosphogluconate aldolase / (4S)-4-hydroxy-2-oxoglutarate aldolase: A6768_04465.
- N-Formylderivatives => Formate. N-Formyl-L-glutamate + H2O <=> Formate + L-Glutamate (R00525, EC 3.5.1.68). Catalysed by N-formylglutamate deformylase: hutG (A6768_06430).
- N-Formylderivatives => Formate. 10-Formyltetrahydrofolate + H2O <=> Formate + Tetrahydrofolate (R00944, EC 3.5.1.10). Catalysed by formyltetrahydrofolate deformylase: purU (A6768_05600).

Modules complete in this genome:
- Glyoxylate cycle (M00012)
- Propanoyl-CoA metabolism, propanoyl-CoA => succinyl-CoA (M00741)
- Glycine cleavage system (M00621)
